Protein modification > phosphorylation > protein kinase (TLK)
Brassica oleracea, MapMan bin assignment (PLAZA 5.0)

Identifier: 18.4.20
Parent bin: Protein modification > phosphorylation

Genes assigned to this bin (2):
- BolC2t07083H
- BolC9t58378H
